theophylline degradation in Paragemmobacter aquarius
Subsystem of Gemmobacter-aquarius (paromita98/RECONSTRUCTION-OF-GENOME-SCALE-METABOLIC-MODEL), a genome-scale metabolic model of Paragemmobacter aquarius. It holds 10 reactions and 2 genes.

reaction | equation | compartment | EC | gene rule | PMID
hypoxanthine:NAD+ oxidoreductase | H2O + NAD + HYXN <-> H+ + NADH + XAN | cytosol | 1.17.1.4, 1.1.1.204 | NZ_CP028918_1_1836459_1834108 | -
xanthine:NAD+ oxidoreductase | H2O + NAD + XAN <-> H+ + NADH + Urate | cytosol | 1.17.1.4, 1.1.1.204 | NZ_CP028918_1_1836459_1834108 | -
Xanthine:oxygen oxidoreductase | H2O + O2 + XAN -> H2O2 + Urate | cytosol | 1.17.3.2, 1.1.3.22 | NZ_CP028918_1_162858_165269 | -
Hypoxanthine:oxygen oxidoreductase | H2O + O2 + HYXN -> H2O2 + XAN | cytosol | 1.17.3.2, 1.1.3.22 | NZ_CP028918_1_162858_165269 | -
1-methylxanthine:oxygen oxidoreductase | H2O + O2 + 1-Methylxanthine -> H2O2 + 1-Methyluric acid | cytosol | 1.17.3.2, 1.1.3.22 | NZ_CP028918_1_162858_165269 | -
1,7-dimethylxanthine:oxygen oxidoreductase | H2O + O2 + Paraxanthine -> H2O2 + 1,7-Dimethyluric acid | cytosol | 1.17.3.2, 1.1.3.22 | NZ_CP028918_1_162858_165269 | -
3,7-dimethylxanthine:oxygen oxidoreductase | H2O + O2 + Theobromine -> H2O2 + 3,7-Dimethyluric acid | cytosol | 1.17.3.2, 1.1.3.22 | NZ_CP028918_1_162858_165269 | -
7-methylxanthine:oxygen oxidoreductase | H2O + O2 + 7-Methylxanthine -> H2O2 + 7-Methyluric acid | cytosol | 1.17.3.2, 1.1.3.22 | NZ_CP028918_1_162858_165269 | -
6-mercaptopurin:oxygen oxidoreductase | 2 H2O + 2 O2 + Mercaptopurine -> 2 H2O2 + 6-Thiourate | cytosol | 1.17.3.2, 1.1.3.22 | NZ_CP028918_1_162858_165269 | -
4-imidazolone-5-propanoate:oxygen oxidoreductase | H2O + H+ + O2 + 4-Imidazolone-5-propanoate -> H2O2 + Hydantoin-propionate | cytosol | 1.17.3.2, 1.1.3.22 | NZ_CP028918_1_162858_165269 | -

Genes: NZ_CP028918_1_1836459_1834108, NZ_CP028918_1_162858_165269